hexaprenyl diphosphate biosynthesis

Organism: Spirodela polyrhiza
Source: SpirodelaCyc enzyme list, placed on PMN pathways by enzyme name (computationally predicted pathway/genome database)

Steps:
1. (2E,6E)-farnesyl diphosphate + 3 3-methylbut-3-en-1-yl diphosphate => all-trans-hexaprenyl diphosphate + 3 diphosphate (EC 2.5.1.83; TRANS-PENTAPRENYLTRANSFERASE-RXN)
   enzyme: hexaprenyl-diphosphate synthase, encoded by SPIPO18G0029700

Genes (1): SPIPO18G0029700

Identifier: HEXPPSYN-PWY
Pathway class: All-trans Polyprenyl Diphosphate Biosynthesis
Linked pathways: (2E,6E)-farnesyl diphosphate -> trans, trans-farnesyl diphosphate biosynthesis -> superpathway of ergosterol biosynthesis I; all-trans-hexaprenyl diphosphate -> ubiquinol-6 biosynthesis from 4-hydroxybenzoate (eukaryotic) -> ubiquinol-6 biosynthesis from 4-aminobenzoate (yeast)
Evidence in the reference record: computational

Summary (from the reference record of this pathway):
In this pathway multiple units of isopentenyl diphosphate (IPP) undergo a series of polymerizations to form a polyisoprenoid chain.

The sequential addition of isoprenyl units to (2E,6E)-farnesyl diphosphate is performed by polyprenyl diphosphate synthase enzymes such as the Escherichia coli enzyme octaprenyl diphosphate synthase.

Additional isoprenoid units are added to a maximal length that is determined by the specific enzyme. Most organisms generate polyprenyl chains of predominantly one length. Once completed, the polyprenyl chain is incorporated into other molecules, such as quinones. The enzyme that attaches the polyprenyl chain to the quinone precursor molecule does not have a preference towards a particular length. Thus, the length of the polyprenyl chain in the mature quinone molecule is determined by the predominant polyprenyl diphosphate synthase enzyme of the organism.

In most organisms there is one type of a predominant quinone, with a specific polyprenyl chain length. However, most organisms also have minor amounts of quinones with a different polyprenyl chain length. Quinones that contain a chain of 6 isoprenyl units are not common in bacteria, although they are quite common in yeast. Among the bacteria whose primary quinone contains a 6-isoprenyl chain are members of the Gram-negative genera Helicobacter pylori [PMID 8674971], Capnocytophaga and Desulfovibrio, as well as some members of the Gram-positive genus Staphylococcus. For a review detailing the polyprenyl chain length distribution in different bacteria, see [PMID 7022156].

In Saccharomyces cerevisiae the initial addition of two isoprenyl units to form (2E,6E)-farnesyl diphosphate is catalyzed by farnesyl diphosphate synthase, encoded by FPP1. An additional unit is added by farnesyltranstransferase (encoded by BTS1), resulting in formation of geranylgeranyl diphosphate. The last enzyme in this pathway is hexaprenyl diphosphate synthase (encoded by COQ1), which adds additional isoprenoid units to a maximal length of 6 units. When yeast COQ1 mutants are complemented with homologs from other organisms, ubiquinone biosynthesis is restored, but the tail lenghth of the quinone depends on the source of the enzyme [PMID 9324242].
